Sulfur metabolism in Acidovorax delafieldii CCH4 A2
Subsystem of EMBL GEMs Acidovorax delafieldii CCH4 A2, a genome-scale metabolic model of Acidovorax delafieldii CCH4 A2. It holds 4 reactions and 2 genes.
The model file names no subsystems; reactions are grouped by the subsystem or pathway that their identifiers have in BiGG, VMH, KEGG or MetaCyc, so a group may be only a fragment of its pathway.

- Reduced FMN + O2 + Taurine => Aminoacetaldehyde + FMN + H+ + H2O + Sulfite in the cytosol. FMNH2 dependent monooxygenase, encoded by WP_060978684.1.
- Aminoacetaldehyde + H2O + Nicotinamide adenine dinucleotide => Glycine + 2 H+ + Nicotinamide adenine dinucleotide - reduced in the cytosol. Aminoacetaldehyde oxidation, encoded by WP_099046540.1.
- 3 H2O + 3 Nicotinamide adenine dinucleotide phosphate + Methanethiol <=> 4 H+ + Methanesulfonate + 3 Nicotinamide adenine dinucleotide phosphate - reduced in the cytosol. Metanesulfonate reductase  NADPH2 (EC 1.8.2.2), no gene assigned.
- 3 Menaquinol 8 [cytosol] + 2 H+ [periplasm] + Sulfite [periplasm] => 3 Menaquinone 8 [cytosol] + 3 H2O [periplasm] + Hydrogen sulfide [periplasm]. Sulfite reductase (menaquinol) periplasmic, no gene assigned.

Genes: WP_099046540.1, WP_060978684.1